Pathway: Mycolic acid biosynthesis - Stieleria neptunia
KEGG pathway snep00074
Organism: Stieleria neptunia (Prokaryotes > Bacteria > Planctomycetota > Stieleria)
Derived from the reference map by orthology, which does not show that the pathway is active here.
Class: Metabolism > Lipid metabolism

[Reactions]
Malonyl-CoA + Acyl-carrier protein => Malonyl-[acyl-carrier protein]. Malonyl-CoA + Acyl-carrier protein <=> CoA + Malonyl-[acyl-carrier protein] (R01626, EC 2.3.1.39). Catalysed by [acyl-carrier-protein] S-malonyltransferase: fabD (Enr13x_78030).
Apo-[acyl-carrier protein] => Acyl-carrier protein. CoA + Apo-[acyl-carrier protein] <=> Adenosine 3',5'-bisphosphate + Acyl-carrier protein (R01625, EC 2.7.8.7). Catalysed by holo-[acyl-carrier protein] synthase: acpS (Enr13x_52680).

[Other genes on the map]
acpP_1 (Enr13x_18030): Acyl carrier protein [K02078]
acpP_3 (Enr13x_63120): Acyl carrier protein [K02078]
acpP_4 (Enr13x_78050): Acyl carrier protein [K02078]
